Organism: Beta vulgaris subsp. vulgaris
Source: MapMan bin assignment (MapMan store resource 534)

Catalytic component KTN1 (1):
bv9_220340_krkc

Regulatory component (2):
bv8_199500_unnr bv9_202260_yfck

MapMan bin: Cell division > cytokinesis > phragmoplast disassembly > Katanin ATP-dependent microtubule severing complex
Identifier: 13.4.4.2
Parent bin: Cell division > cytokinesis > phragmoplast disassembly
Child terms with annotated genes: Cell division > cytokinesis > phragmoplast disassembly > Katanin ATP-dependent microtubule severing complex > catalytic component KTN1 (1); Cell division > cytokinesis > phragmoplast disassembly > Katanin ATP-dependent microtubule severing complex > regulatory component (2)
